Entner-Doudoroff pathway in Prauserella flavalba

Class: Carbohydrate metabolism. Proteins placed by automatic annotation (unreviewed entries).

Member: phosphogluconate dehydratase (EC 4.2.1.12). Genes: edd (BA062_23360, A0A318LP40)
  6-phospho-D-gluconate = 2-dehydro-3-deoxy-6-phospho-D-gluconate + H2O [RHEA:17277]
